Chorismate biosynthesis in Streptomyces taklimakanensis

Class: Metabolic intermediate biosynthesis. Proteins placed by automatic annotation (unreviewed entries).

Sub-pathway: chorismate from D-erythrose 4-phosphate and phosphoenolpyruvate
Step 1 of 7: 3-deoxy-7-phosphoheptulonate synthase (EC 2.5.1.54). Genes: F0L17_02810 (A0A6G2B738), F0L17_05895 (A0A6G2B9D0)
  D-erythrose 4-phosphate + phosphoenolpyruvate + H2O = 7-phospho-2-dehydro-3-deoxy-D-arabino-heptonate + phosphate [RHEA:14717]
Step 2 of 7: 3-dehydroquinate synthase (EC 4.2.3.4). Genes: aroB (F0L17_03350, A0A6G2B8E8)
  7-phospho-2-dehydro-3-deoxy-D-arabino-heptonate = 3-dehydroquinate + phosphate [RHEA:21968]
Step 3 of 7: 3-dehydroquinate dehydratase (EC 4.2.1.10). Genes: aroQ (F0L17_03345, A0A6G2B7E3)
  3-dehydroquinate = 3-dehydroshikimate + H2O [RHEA:21096]
Step 5 of 7: shikimate kinase (EC 2.7.1.71). Genes: aroK (F0L17_02770, A0A6G2B7M4)
  shikimate + ATP = 3-phosphoshikimate + ADP + H(+) [RHEA:13121]
Step 6 of 7: 3-phosphoshikimate 1-carboxyvinyltransferase (EC 2.5.1.19). Genes: aroA (F0L17_02785, A0A6G2B838), aroA (F0L17_17735, A0A6G2BFT6)
  3-phosphoshikimate + phosphoenolpyruvate = 5-O-(1-carboxyvinyl)-3-phosphoshikimate + phosphate [RHEA:21256]
Step 7 of 7: chorismate synthase (EC 4.2.3.5). Genes: aroC (F0L17_02775, A0A6G2B736), aroC (F0L17_03360, A0A6G2B7I3)
  5-O-(1-carboxyvinyl)-3-phosphoshikimate = chorismate + phosphate [RHEA:21020]
